D-galactose detoxification

Organism: Linum usitatissimum
Source: FlaxCyc enzyme list, placed on PMN pathways by enzyme name (computationally predicted pathway/genome database)

Steps:
1. α-D-galactopyranose + ATP => H+ + α-D-galactose 1-phosphate + ADP (EC 2.7.1.6; GALACTOKIN-RXN)
   enzyme: galactokinase, encoded by LUS10037789.G, LUS10017072.G, LUS10002740.G, LUS10016320.G, LUS10016321.G, LUS10023094.G
2. H+ + α-D-galactose 1-phosphate + UTP => UDP-α-D-galactose + diphosphate (EC 2.7.7.10, 2.7.7.64; UTPHEXPURIDYLYLTRANS-RXN)
   enzyme: UDP-galactose pyrophosphorylase, encoded by LUS10040803.G, LUS10016535.G, LUS10000971.G, LUS10028658.G
3. UDP-α-D-galactose <=> UDP-α-D-glucose (EC 5.1.3.2; UDPGLUCEPIM-RXN)
   enzyme: UDP-glucose 4-epimerase, encoded by LUS10029572.G, LUS10024280.G, LUS10001822.G, LUS10031435.G, LUS10001525.G, LUS10003875.G, LUS10037789.G, LUS10032394.G, LUS10002740.G, LUS10023074.G, LUS10002246.G

Genes (19): LUS10037789.G, LUS10017072.G, LUS10002740.G, LUS10016320.G, LUS10016321.G, LUS10023094.G, LUS10040803.G, LUS10016535.G, LUS10000971.G, LUS10028658.G, LUS10029572.G, LUS10024280.G, LUS10001822.G, LUS10031435.G, LUS10001525.G, LUS10003875.G, LUS10032394.G, LUS10023074.G, LUS10002246.G

Identifier: PWY-3821
Synonyms: UDP-D-galatose biosynthesis (from D-galactose)
Pathway class: Detoxification
Linked pathways: UDP-α-D-glucose -> UDP-α-D-xylose biosynthesis -> sucrose biosynthesis I (from photosynthesis)
Evidence in the reference record: computational

Summary (from the reference record of this pathway):
Even at low concentrations, free galactose and its derivatives are toxic to plants. This has been shown to be due to the inhibition of incorporation of glucose into cellulose, which in turns results in an inhibition of elongation of growth. However the molecular basis galactose toxicity is unclear. Feeding inhibitory concentrations of external galactose to intact roots is linked to an increase in galactose-1-phosphate but a decrease of UDP-galactose. It was shown that galactose-1-phosphate can act as a competitive inhibitor of UTP:glucose-1-phosphate uridyl transferase thereby inhibiting the formation of UDP-glucose, a precursor of cellulose biosynthesis (note that it was subsequently argued that the concentration of galactose-1-phosphate used in the experiment is unlikely to be physiological [PMID 9225860]. Other studies using galactose-resistant cell lines offered UDP-galactose as the main toxic metabolite (resistant lines were characterized by increased levels of UDP-galactose-4-epimerase). Irrespective of the exact mode of toxicity, plants must exercise a tight control over the levels of free galactose and its phosphorylated derivatives. Although galactose degradation is often understood to occur via the transfer of the UDP moiety of UDP-glucose to galactose-1-phosphate to form UDP-galactose (Leloir pathway, see galactose degradation I (Leloir pathway)), the degradation of galactose has also been shown in plants to occur via the conversion of galactose-1-phosphate to UDP-galactose by an uridyltransferase using UTP as uridine diphosphate source. The uridylation of galactose-1-phosphate is followed by the epimerization of UDP-galactose into UDP-glucose which is thought to play a central role as 'branch point' metabolite (formation of glucose-1-phosphate for energy needs, synthesis of transportable sucrose, or cell-wall synthesis in developing seedlings).
